Nutrient uptake > metal homeostasis > iron > regulation > iron homeostasis regulator (POPEYE)
Secale cereale, MapMan bin assignment (PLAZA 5.0)

Identifier: 25.4.2.1.4
Parent bin: Nutrient uptake > metal homeostasis > iron > regulation

Genes assigned to this bin (4):
GWHGASIY006078, GWHGASIY006093, GWHGASIY007213, GWHGASIY019833
